Pathway: Carotenoid biosynthesis - Prochlorococcus marinus MIT 9303
KEGG pathway pmf00906
Organism: Prochlorococcus marinus MIT 9303 (Prokaryotes > Bacteria > Cyanobacteriota > Prochlorococcus)
Derived from the reference map by orthology, which does not show that the pathway is active here.
Class: Metabolism > Metabolism of terpenoids and polyketides

Lycopene biosynthesis, geranylgeranyl-PP => lycopene (module M00097, complete in this genome)
Step 1: Geranylgeranyl diphosphate => Prephytoene diphosphate. 2 Geranylgeranyl diphosphate <=> Diphosphate + Prephytoene diphosphate (R02065, EC 2.5.1.32). Catalysed by 15-cis-phytoene synthase: crtB (P9303_26641).
Step 2: Prephytoene diphosphate => 15-cis-Phytoene. Prephytoene diphosphate <=> Diphosphate + 15-cis-Phytoene (R04218, EC 2.5.1.32). Catalysed by 15-cis-phytoene synthase: crtB.
Step 3: 15-cis-Phytoene => 15,9'-dicis-Phytofluene. 15-cis-Phytoene + Plastoquinone <=> 15,9'-dicis-Phytofluene + Plastoquinol (R09653, EC 1.3.5.5). Catalysed by 15-cis-phytoene desaturase: pds (P9303_26651).
Step 4: 15,9'-dicis-Phytofluene => 9,15,9'-tricis-zeta-Carotene. 15,9'-dicis-Phytofluene + Plastoquinone <=> 9,15,9'-tricis-zeta-Carotene + Plastoquinol (R09654, EC 1.3.5.5). Catalysed by 15-cis-phytoene desaturase: pds.
Step 5: 9,15,9'-tricis-zeta-Carotene <=> 9,9'-dicis-zeta-Carotene (R09655, EC 5.2.1.12). Catalysed by zeta-carotene isomerase: P9303_26691.
Step 6: 9,9'-dicis-zeta-Carotene => 7,9,9'-tricis-Neurosporene. 9,9'-dicis-zeta-Carotene + Quinone <=> 7,9,9'-tricis-Neurosporene + Hydroquinone (R09656, EC 1.3.5.6). Catalysed by zeta-carotene desaturase: crtQ (P9303_26211).
Step 7: 7,9,9'-tricis-Neurosporene => 7,9,7',9'-tetracis-Lycopene. 7,9,9'-tricis-Neurosporene + Quinone <=> 7,9,7',9'-tetracis-Lycopene + Hydroquinone (R09658, EC 1.3.5.6). Catalysed by zeta-carotene desaturase: crtQ.
Step 8: 7,9,7',9'-tetracis-Lycopene <=> Lycopene (R07512, EC 5.2.1.13). Catalysed by prolycopene isomerase: crtH (P9303_10011).
Step 9: From the product of step 2: 15-cis-Phytoene => all-trans-Phytofluene. Reaction R09692. No gene is listed for this step.
Step 10: all-trans-Phytofluene => all-trans-zeta-Carotene. all-trans-Phytofluene + Acceptor <=> all-trans-zeta-Carotene + Reduced acceptor (R04787, EC 1.3.5.5). Catalysed by 15-cis-phytoene desaturase: pds.
Step 11: all-trans-zeta-Carotene => all-trans-Neurosporene. all-trans-zeta-Carotene + Reduced acceptor + Oxygen <=> all-trans-Neurosporene + 2 H2O + Acceptor (R04798, EC 1.3.5.6). Catalysed by zeta-carotene desaturase: crtQ.
Step 12: all-trans-Neurosporene => Lycopene. all-trans-Neurosporene + Reduced acceptor + Oxygen <=> Lycopene + Acceptor + 2 H2O (R04800, EC 1.3.5.6). Catalysed by zeta-carotene desaturase: crtQ.

Zeaxanthin biosynthesis, lycopene => beta-carotene => zeaxanthin (module M01045, complete in this genome)
Step 1: Lycopene <=> gamma-Carotene (R05341, EC 5.5.1.19). Catalysed by lycopene beta-cyclase: P9303_09161, P9303_23511.
Step 2: gamma-Carotene <=> beta-Carotene (R03824, EC 5.5.1.19). Catalysed by lycopene beta-cyclase: P9303_09161, P9303_23511.
Step 3: beta-Carotene => beta-Cryptoxanthin. beta-Carotene + 2 Reduced ferredoxin + H+ + Oxygen <=> beta-Cryptoxanthin + 2 Oxidized ferredoxin + H2O (R07558, EC 1.14.13.-). Catalysed by beta-carotene hydroxylase: crtR (P9303_24321).
Step 4: beta-Cryptoxanthin => Zeaxanthin. beta-Cryptoxanthin + 2 Reduced ferredoxin + H+ + Oxygen <=> Zeaxanthin + 2 Oxidized ferredoxin + H2O (R07559, EC 1.14.13.-). Catalysed by beta-carotene hydroxylase: crtR.

Further reactions
  delta-Carotene <=> alpha-Carotene (R06962, EC 5.5.1.19). Catalysed by lycopene beta-cyclase: P9303_09161, P9303_23511.
  Prephytoene diphosphate => 15-cis-Phytoene. Prephytoene diphosphate <=> all-trans-Phytoene + Diphosphate (R07270, EC 2.5.1.32). Catalysed by 15-cis-phytoene synthase: crtB.
  15-cis-Phytoene => all-trans-Phytofluene. all-trans-Phytoene + Acceptor <=> all-trans-Phytofluene + Reduced acceptor (R04786, EC 1.3.5.5). Catalysed by 15-cis-phytoene desaturase: pds.
  all-trans-Neurosporene <=> beta-Zeacarotene (R04801, EC 5.5.1.19). Catalysed by lycopene beta-cyclase: P9303_09161, P9303_23511.
  beta-Zeacarotene <=> 7,8-Dihydro-beta-carotene (R07856, EC 5.5.1.19). Catalysed by lycopene beta-cyclase: P9303_09161, P9303_23511.
  (2'S)-Deoxymyxol 2'-alpha-L-fucoside <=> (3R,2'S)-Myxol 2'-alpha-L-fucoside (R07556, EC 1.14.13.-). Catalysed by beta-carotene hydroxylase: crtR.
  (2'S)-Deoxymyxol 2'-(2,4-di-O-methyl-alpha-L-fucoside) <=> (3R,2'S)-Myxol 2'-(2,4-di-O-methyl-alpha-L-fucoside) (R07554, EC 1.14.13.-). Catalysed by beta-carotene hydroxylase: crtR.
  Echinenone => 3'-Hydroxyechinenone. Echinenone + 2 Reduced ferredoxin + H+ + Oxygen <=> 3'-Hydroxyechinenone + 2 Oxidized ferredoxin + H2O (R07561, EC 1.14.13.-). Catalysed by beta-carotene hydroxylase: crtR.

Modules complete in this genome
  Lycopene biosynthesis, geranylgeranyl-PP => lycopene (M00097)
  Zeaxanthin biosynthesis, lycopene => beta-carotene => zeaxanthin (M01045)
